Amino acids and related molecules in Fibrobacter succinogenes subsp succinogenes S85
Subsystem of EMBL GEMs Fibrobacter succinogenes subsp succinogenes S85, a genome-scale metabolic model of Fibrobacter succinogenes subsp succinogenes S85. It holds 7 reactions and 7 genes.
The model file names no subsystems; reactions are grouped by the subsystem or pathway that their identifiers have in BiGG, VMH, KEGG or MetaCyc, so a group may be only a fragment of its pathway.

- L-Glutamine + 5-[(5-phospho-1-deoxyribulos-1-ylamino)methylideneamino]-1-(5-phosphoribosyl)imidazole-4-carboxamide → 5-Amino-1-(5-Phospho-D-ribosyl)imidazole-4-carboxamide + D-erythro-1-(Imidazol-4-yl)glycerol 3-phosphate + L-Glutamate + 2 H+ in the cytosol. Imidazole glycerol 3 phosphate synthase (EC 2.4.2.-, 4.1.3.-, 4.3.2.), encoded by WP_014546916.1.
- D-erythro-1-(Imidazol-4-yl)glycerol 3-phosphate + H+ → H2O + 3-(Imidazol-4-yl)-2-oxopropyl phosphate in the cytosol. Imidazoleglycerol phosphate dehydratase (EC 4.2.1.19), encoded by WP_014547135.1.
- L-Glutamate + 3-(Imidazol-4-yl)-2-oxopropyl phosphate → 2-Oxoglutarate + H+ + L-Histidinol phosphate in the cytosol. Histidinol phosphate transaminase (EC 2.6.1.9), encoded by WP_014545410.1 or WP_014546919.1.
- N2-Acetyl-L-ornithine + L-Glutamate ⇌ N-Acetyl-L-glutamate + L Ornithine in the cytosol. Ornithine transacetylase (EC 2.3.1.35), encoded by WP_012820087.1.
- Carbamoyl phosphate + L Ornithine ⇌ L-Citrulline + H+ + Phosphate in the cytosol. Ornithine carbamoyltransferase (EC 2.1.3.3), encoded by WP_014545399.1.
- H2O + 4-Imidazolone-5-propanoate → N-Formimidoyl-L-glutamate in the cytosol. Imidazolonepropionase (EC 3.5.2, 3.5.2.7), no gene assigned.
- H+ + H2O + 1-(5-Phosphoribosyl)-AMP → 1-(5-Phosphoribosyl)-5-[(5-phosphoribosylamino)methylideneamino]imidazole-4-carboxamide in the cytosol. Phosphoribosyl AMP cyclohydrolase (EC 3.5.4.19), encoded by WP_014545150.1.

Genes: WP_014545410.1, WP_014546919.1, WP_014546916.1, WP_014547135.1, WP_014545399.1, WP_012820087.1, WP_014545150.1